Pectin degradation in Indibacter alkaliphilus LW1

Class: Glycan metabolism. Proteins placed by automatic annotation (unreviewed entries).

Sub-pathway: 2-dehydro-3-deoxy-D-gluconate from pectin
Step 4 of 5: 5-dehydro-4-deoxy-D-glucuronate isomerase (EC 5.3.1.17). Genes: kduI (A33Q_1619, S2DKQ7)
  5-dehydro-4-deoxy-D-glucuronate = 3-deoxy-D-glycero-2,5-hexodiulosonate [RHEA:23896]
